# Porphyrin metabolism - Bacillus pumilus SAFR-032
KEGG pathway bpu00860
Organism: Bacillus pumilus SAFR-032 (Prokaryotes > Bacteria > Bacilli > Bacillus)
The steps and any description are KEGG's general ones. This genome's genes are matched to them by orthology.
Class: Metabolism > Metabolism of cofactors and vitamins

[Heme biosynthesis, bacteria, glutamyl-tRNA => coproporphyrin III => heme (module M00926, complete in this genome)]
1) L-Glutamyl-tRNA(Glu) => (S)-4-Amino-5-oxopentanoate. L-Glutamyl-tRNA(Glu) + NADPH + H+ <=> (S)-4-Amino-5-oxopentanoate + tRNA(Glu) + NADP+ (R04109, EC 1.2.1.70). Catalysed by glutamyl-tRNA reductase: BPUM_2458.
2) (S)-4-Amino-5-oxopentanoate => 5-Aminolevulinate. 5-Aminolevulinate <=> (S)-4-Amino-5-oxopentanoate (R02272, EC 5.4.3.8). Catalysed by glutamate-1-semialdehyde 2,1-aminomutase: BPUM_0825, BPUM_2453.
3) 5-Aminolevulinate => Porphobilinogen. 2 5-Aminolevulinate <=> Porphobilinogen + 2 H2O (R00036, EC 4.2.1.24). Catalysed by porphobilinogen synthase: BPUM_2454.
4) Porphobilinogen => Hydroxymethylbilane. 4 Porphobilinogen + H2O <=> Hydroxymethylbilane + 4 Ammonia (R00084, EC 2.5.1.61). Catalysed by hydroxymethylbilane synthase: BPUM_2456.
5) Hydroxymethylbilane => Uroporphyrinogen III. Hydroxymethylbilane <=> Uroporphyrinogen III + H2O (R03165, EC 4.2.1.75). Catalysed by uroporphyrinogen-III synthase: BPUM_1801, BPUM_2455.
6) Uroporphyrinogen III => Coproporphyrinogen III. Uroporphyrinogen III <=> Coproporphyrinogen III + 4 CO2 (R03197, EC 4.1.1.37). Catalysed by uroporphyrinogen decarboxylase: BPUM_0958.
7) Coproporphyrinogen III => Coproporphyrin III. Coproporphyrinogen III + 3 Oxygen <=> Coproporphyrin III + 3 Hydrogen peroxide (R04178, EC 1.3.3.15). Catalysed by protoporphyrinogen/coproporphyrinogen III oxidase: BPUM_0960.
8) Coproporphyrin III => Fe-coproporphyrin III. Fe-coproporphyrin III + 2 H+ <=> Coproporphyrin III + Fe2+ (R11329, EC 4.99.1.9). Catalysed by protoporphyrin/coproporphyrin ferrochelatase: BPUM_0959.
9) Fe-coproporphyrin III => Heme. Fe-coproporphyrin III + 2 Hydrogen peroxide <=> Heme + 2 CO2 + 4 H2O (R11522, EC 1.3.98.5). Catalysed by hydrogen peroxide-dependent heme synthase: BPUM_3416.

[Siroheme biosynthesis, glutamyl-tRNA => siroheme (module M00846, complete in this genome)]
1) L-Glutamyl-tRNA(Glu) => (S)-4-Amino-5-oxopentanoate. Reaction R04109 (BPUM_2458), as in step 1 of module M00926.
2) (S)-4-Amino-5-oxopentanoate => 5-Aminolevulinate. Reaction R02272 (BPUM_0825, BPUM_2453), as in step 2 of module M00926.
3) 5-Aminolevulinate => Porphobilinogen. Reaction R00036 (BPUM_2454), as in step 3 of module M00926.
4) Porphobilinogen => Hydroxymethylbilane. Reaction R00084 (BPUM_2456), as in step 4 of module M00926.
5) Hydroxymethylbilane => Uroporphyrinogen III. Reaction R03165 (BPUM_1801, BPUM_2455), as in step 5 of module M00926.
6) Uroporphyrinogen III => Precorrin 2. 2 S-Adenosyl-L-methionine + Uroporphyrinogen III <=> 2 S-Adenosyl-L-homocysteine + Precorrin 2 (R03194, EC 2.1.1.107). Catalysed by uroporphyrin-III C-methyltransferase: BPUM_1460.
7) Precorrin 2 => Sirohydrochlorin. Precorrin 2 + NAD+ <=> Sirohydrochlorin + NADH + H+ (R03947, EC 1.3.1.76). Catalysed by precorrin-2 dehydrogenase: BPUM_1462.
8) Sirohydrochlorin => Siroheme. Siroheme + 2 H+ <=> Fe2+ + Sirohydrochlorin (R02864, EC 4.99.1.4). Catalysed by sirohydrochlorin ferrochelatase: BPUM_1461.

[Heme biosynthesis, plants and bacteria, glutamate => heme (module M00121, partly present)]
1) L-Glutamate => L-Glutamyl-tRNA(Glu). Reaction R05578. No gene is listed for this step.
2) L-Glutamyl-tRNA(Glu) => (S)-4-Amino-5-oxopentanoate. Reaction R04109 (BPUM_2458), as in step 1 of module M00926.
3) (S)-4-Amino-5-oxopentanoate => 5-Aminolevulinate. Reaction R02272 (BPUM_0825, BPUM_2453), as in step 2 of module M00926.
4) 5-Aminolevulinate => Porphobilinogen. Reaction R00036 (BPUM_2454), as in step 3 of module M00926.
5) Porphobilinogen => Hydroxymethylbilane. Reaction R00084 (BPUM_2456), as in step 4 of module M00926.
6) Hydroxymethylbilane => Uroporphyrinogen III. Reaction R03165 (BPUM_1801, BPUM_2455), as in step 5 of module M00926.
7) Uroporphyrinogen III => Coproporphyrinogen III. Reaction R03197 (BPUM_0958), as in step 6 of module M00926.
8) Coproporphyrinogen III => Protoporphyrinogen IX. Coproporphyrinogen III + 2 S-Adenosyl-L-methionine <=> Protoporphyrinogen IX + 2 CO2 + 2 L-Methionine + 2 5'-Deoxyadenosine (R06895, EC 1.3.98.3). Catalysed by oxygen-independent coproporphyrinogen III oxidase: BPUM_0930, BPUM_2283.
9) Protoporphyrinogen IX => Protoporphyrin. Protoporphyrinogen IX + 3 Oxygen <=> Protoporphyrin + 3 Hydrogen peroxide (R03222, EC 1.3.3.4). Catalysed by protoporphyrinogen/coproporphyrinogen III oxidase: BPUM_0960.
10) Protoporphyrin => Heme. Protoporphyrin + Fe2+ <=> Heme + 2 H+ (R00310, EC 4.98.1.1). Catalysed by protoporphyrin/coproporphyrin ferrochelatase: BPUM_0959.

[Further reactions]
  Cob(II)yrinate a,c diamide => Adenosyl cobyrinate a,c diamide. 2 ATP + 2 Cob(II)yrinate a,c diamide + [Reduced NADPH---hemoprotein reductase] <=> 2 Triphosphate + 2 Adenosyl cobyrinate a,c diamide + [Oxidized NADPH---hemoprotein reductase] (R12184, EC 2.5.1.17). Catalysed by cob(I)alamin adenosyltransferase: BPUM_2969.
  Cob(I)yrinate a,c diamide => Adenosyl cobyrinate a,c diamide. Cob(I)yrinate a,c diamide + ATP <=> Adenosyl cobyrinate a,c diamide + Triphosphate (R05220, EC 2.5.1.17). Catalysed by cob(I)alamin adenosyltransferase: BPUM_2969.
  Uroporphyrinogen I => Coproporphyrinogen I. Uroporphyrinogen I <=> Coproporphyrinogen I + 4 CO2 (R04972, EC 4.1.1.37). Catalysed by uroporphyrinogen decarboxylase: BPUM_0958.
  Heme => Heme O. Heme + H2O + trans,trans-Farnesyl diphosphate <=> Heme O + Diphosphate (R07411, EC 2.5.1.141). Catalysed by heme o synthase: BPUM_1380.
  Heme O => Heme A. Heme O + H2O + 2 Acceptor <=> Heme A + 2 Reduced acceptor (R07412, EC 1.17.99.9). Catalysed by heme a synthase: BPUM_1379.
  Cob(I)alamin => Cobamide coenzyme. ATP + Cob(I)alamin <=> Triphosphate + Cobamide coenzyme (R01492, EC 2.5.1.17). Catalysed by cob(I)alamin adenosyltransferase: BPUM_2969.
  Cobinamide => Adenosyl cobinamide. ATP + Cobinamide <=> Triphosphate + Adenosyl cobinamide (R07268, EC 2.5.1.17). Catalysed by cob(I)alamin adenosyltransferase: BPUM_2969.

[Modules complete in this genome]
  Siroheme biosynthesis, glutamyl-tRNA => siroheme (M00846)
  Heme biosynthesis, bacteria, glutamyl-tRNA => coproporphyrin III => heme (M00926)
